Citrate cycle (TCA cycle) in unclassified Ruminococcus (metagenomic species pangenome msp_0210)
Subsystem of Gut microbiome atlas model msp_0210, a genome-scale metabolic model of unclassified Ruminococcus (metagenomic species pangenome msp_0210). It holds 8 reactions.
The model file names no subsystems; reactions are grouped by the subsystem or pathway that their identifiers have in BiGG, VMH, KEGG or MetaCyc, so a group may be only a fragment of its pathway.

1. Oxalosuccinate:NADP+ oxidoreductase (decarboxylating) (rxn00199), EC 1.1.1.42
   H+ + Oxalosuccinate => CO2 + 2-Oxoglutarate  (cytosol)

2. 2-oxoglutarate:ferredoxin oxidoreductase (decarboxylating) (rxn14048), EC 1.2.7.3
   CoA + 2-Oxoglutarate + 2 Oxidizedferredoxin => CO2 + 2 H+ + Succinyl-CoA + 2 Reducedferredoxin  (cytosol)

3. Pyruvate:carbon-dioxide ligase (ADP-forming) (rxn00250), EC 6.4.1.1
   ATP + Pyruvate + H2CO3 <=> ADP + Phosphate + Oxaloacetate + H+  (cytosol)

4. Citrate oxaloacetate-lyase ((pro-3S)-CH2COO- -> acetyl-CoA) (rxn00256), EC 2.3.3.1, 2.3.3.3, 4.1.3.7
   H2O + Acetyl-CoA + Oxaloacetate => CoA + H+ + Citrate  (cytosol)

5. citrate hydro-lyase (rxn00974), EC 4.2.1.3, 4.2.1.4
   Citrate <=> H2O + cis-Aconitate  (cytosol)

6. isocitrate hydro-lyase (rxn01388), EC 4.2.1.3
   Isocitrate <=> H2O + cis-Aconitate  (cytosol)

7. (S)-Malate hydro-lyase (rxn00799), EC 4.2.1.2
   L-Malate <=> H2O + Fumarate  (cytosol)

8. Isocitrate:NADP+ oxidoreductase (decarboxylating) (rxn01387), EC 1.1.1.42
   NADPH + H+ + Oxalosuccinate => NADP + Isocitrate  (cytosol)